Organism: Ketobacter alkanivorans GI5, genome GCF_002863865.1 (Gammaproteobacteria); 2 of 3 orthologous groups of one pathway present.

- SrkA, Homoserine kinase (COG2334; EC 2.7.1.39): Kalk_RS06160 (WP_101893366.1, 330 aa), Kalk_RS14765 (WP_101894975.1, 352 aa)
  L-homoserine + ATP = O-phospho-L-homoserine + ADP + H(+)
- ThrC, Threonine synthase (COG0498; EC 4.2.3.1): Kalk_RS05090 (WP_101893172.1, 359 aa)
  O-phospho-L-homoserine + H2O = L-threonine + phosphate
Not found in this genome: ThrB (COG0083)

Pathway or system: Threonine biosynthesis.
